Organism: Brevundimonas abyssalis TAR-001. Proteins placed by automatic annotation (unreviewed entries).

Member: apolipoprotein N-acyltransferase (EC 2.3.1.269). Genes: lnt (MBEBAB_1804, A0A8E0NBZ5)
  N-terminal S-1,2-diacyl-sn-glyceryl-L-cysteinyl-[lipoprotein] + a glycerophospholipid = N-acyl-S-1,2-diacyl-sn-glyceryl-L-cysteinyl-[lipoprotein] + a 2-acyl-sn-glycero-3-phospholipid + H(+) [RHEA:48228]

Pathway: lipoprotein biosynthesis (N-acyl transfer) (protein modification) in Brevundimonas abyssalis TAR-001.
